L-serine biosynthesis in Botryosphaeria dothidea

Class: Amino-acid biosynthesis. Proteins placed by automatic annotation (unreviewed entries).

Sub-pathway: L-serine from 3-phospho-D-glycerate
Step 1 of 3: phosphoglycerate dehydrogenase (EC 1.1.1.95). Genes: GTA08_BOTSDO09134 (A0A8H4IN50), GTA08_BOTSDO11986 (A0A8H4NBC4)
  (2R)-3-phosphoglycerate + NAD(+) = 3-phosphooxypyruvate + NADH + H(+) [RHEA:12641]
Step 2 of 3: phosphoserine transaminase (EC 2.6.1.52). Genes: GTA08_BOTSDO13519 (A0A8H4J2Y6)
  O-phospho-L-serine + 2-oxoglutarate = 3-phosphooxypyruvate + L-glutamate [RHEA:14329]
  4-(phosphooxy)-L-threonine + 2-oxoglutarate = (R)-3-hydroxy-2-oxo-4-phosphooxybutanoate + L-glutamate [RHEA:16573]

Not placed at a step:
Other members. Genes: GTA08_BOTSDO08679 (A0A8H4N2A9)
